Organism: Thiohalobacter thiocyanaticus. Proteins placed by automatic annotation (unreviewed entries).

Member: trehalose-phosphatase (EC 3.1.3.12). Genes: otsB (D6C00_02875, A0A426QGY7)
  alpha,alpha-trehalose 6-phosphate + H2O = alpha,alpha-trehalose + phosphate [RHEA:23420]
Other members. Genes: treZ (D6C00_02765, A0A426QGX3)

Pathway: trehalose biosynthesis (glycan biosynthesis) in Thiohalobacter thiocyanaticus.
